Organism: Bacillus licheniformis DSM 13 ATCC 14580, genome GCF_000008425.1 (Bacilli); 7 of 8 orthologous groups of one pathway present.

- PlsC, 1-acyl-sn-glycerol-3-phosphate acyltransferase (COG0204; EC 2.3.1.51): BLI_RS05065 (WP_003180131.1, 199 aa), BLI_RS11505 (WP_003182806.1, 207 aa)
- CdsA, CDP-diglyceride synthetase (COG0575; EC 2.7.7.41): BLI_RS09270 (WP_011197978.1, 267 aa)
- Cls, Phosphatidylserine/phosphatidylglycerophosphate/cardiolipin synthase (COG1502; EC 2.7.8.8): BLI_RS19140 (WP_025806104.1, 482 aa), BLI_RS19515 (WP_003186075.1, 396 aa)
- Psd, Phosphatidylserine decarboxylase (COG0688; EC 4.1.1.65): BLI_RS16465 (WP_011198250.1, 263 aa)
- PgsA, Phosphatidylglycerophosphate synthase (COG0558; EC 2.7.8.5): BLI_RS09475 (WP_003181921.1, 193 aa)
- PgpA, Phosphatidylglycerophosphatase A (COG1267; EC 3.1.3.27): BLI_RS11515 (WP_003182809.1, 182 aa), BLI_RS16840 (WP_003184971.1, 166 aa)
- PgpB, Membrane-associated phospholipid phosphatase (COG0671; EC 3.1.3.27): BLI_RS11360 (WP_025804732.1, 203 aa), BLI_RS13950 (WP_025805010.1, 594 aa), BLI_RS15785 (WP_003184580.1, 174 aa), BLI_RS19070 (WP_003185918.1, 192 aa)
Not found in this genome: PlsB (COG2937)

Pathway or system: Phospholipid biosynthesis.
